One subsystem of panAsp_v1 (panAsp-GEM), a genome-scale metabolic model of Aspergillus oryzae: 9 reactions.

Boundary reactions, cytoplasm, leaves the system: methanol; ethanol; glycerol; erythritol; D-arabinitol; xylitol; galactitol; D-mannitol; D-sorbitol.

Subsystem: Drain reactions (Alcohols)